Organism: Boechera stricta
Source: PlantRegMap
Method: promoter motif matches that lie in conserved elements or pass the FunTFBS conservation filter

Targets with a functional binding site (FunTFBS) (58):
Bostr.0556s0085, Bostr.10273s0487, Bostr.12302s0006, Bostr.13129s0127, Bostr.13208s0020, Bostr.13553s0004, Bostr.13553s0005, Bostr.15697s0257, Bostr.15774s0102, Bostr.19424s0548, Bostr.19424s0667, Bostr.19424s1102, Bostr.19427s0014, Bostr.2021s0029, Bostr.2021s0043, Bostr.23794s0513, Bostr.23794s0676, Bostr.25219s0159, Bostr.25219s0160, Bostr.25219s0227, Bostr.25463s0119, Bostr.25463s0322, Bostr.25463s0338, Bostr.25494s0004, Bostr.25542s0166,
Bostr.25993s0059, Bostr.25993s0141, Bostr.26326s0003, Bostr.26527s0066, Bostr.26833s0400, Bostr.26833s0401, Bostr.26833s0541, Bostr.26833s0851, Bostr.26959s0111, Bostr.28625s0294, Bostr.2902s0064, Bostr.2902s0123, Bostr.29827s0017, Bostr.29827s0113, Bostr.29827s0114, Bostr.29827s0161, Bostr.30275s0362, Bostr.3148s0023, Bostr.3148s0024, Bostr.4824s0074, Bostr.5022s0014, Bostr.5022s0051, Bostr.5325s0110, Bostr.5763s0011, Bostr.6251s0039,
Bostr.6251s0076, Bostr.6251s0156, Bostr.6864s0252, Bostr.7305s0011, Bostr.7867s0071, Bostr.7867s1432, Bostr.7867s1535, Bostr.7867s1541

Targets with a motif in a conserved element (196):
Bostr.13158s0300, Bostr.20903s0051, Bostr.7867s1086, Bostr.25219s0276, Bostr.7867s0315, Bostr.5022s0041, Bostr.13129s0414, Bostr.7867s0475, Bostr.29827s0051, Bostr.19424s0267, Bostr.2021s0106, Bostr.25219s0208, Bostr.6251s0003, Bostr.7305s0071, Bostr.23794s0540, Bostr.12659s0419, Bostr.7867s0634, Bostr.29268s0010, Bostr.19424s0273, Bostr.13158s0140, Bostr.1460s0006, Bostr.2570s0078, Bostr.19424s0283, Bostr.19424s0752, Bostr.10089s0004,
Bostr.30275s0202, Bostr.19424s0716, Bostr.10273s0020, Bostr.0597s0047, Bostr.19424s0908, Bostr.12659s0263, Bostr.22157s0101, Bostr.20903s0002, Bostr.7867s1217, Bostr.2570s0023, Bostr.25542s0127, Bostr.15697s0059, Bostr.3279s0022, Bostr.26833s0540, Bostr.2983s0102, Bostr.7867s0176, Bostr.13208s0043, Bostr.26675s0255, Bostr.15697s0100, Bostr.5325s0115, Bostr.18473s0295, Bostr.0568s0350, Bostr.25542s0159, Bostr.23997s0021, Bostr.15697s0259,
Bostr.15697s0199, Bostr.15697s0129, Bostr.7128s0210, Bostr.7200s0033, Bostr.1460s0018, Bostr.25463s0103, Bostr.10273s0412, Bostr.20505s0115, Bostr.26527s0411, Bostr.24399s0057, Bostr.7128s0320, Bostr.21132s0010, Bostr.7365s0046, Bostr.24513s0101, Bostr.7867s0004, Bostr.12302s0034, Bostr.23794s0192, Bostr.13129s0471, Bostr.19424s1148, Bostr.11793s0032, Bostr.29344s0010, Bostr.28625s0214, Bostr.0556s0502, Bostr.26675s0212, Bostr.2128s0078,
Bostr.3288s0102, Bostr.1460s0069, Bostr.15654s0065, Bostr.13158s0060, Bostr.19046s0011, Bostr.26527s0410, Bostr.23794s0312, Bostr.30275s0164, Bostr.26833s0761, Bostr.15774s0006, Bostr.6251s0057, Bostr.9638s0105, Bostr.7128s0552, Bostr.7128s0368, Bostr.2902s0148, Bostr.10273s0225, Bostr.25463s0233, Bostr.13158s0248, Bostr.23794s0170, Bostr.7867s0781, Bostr.10273s0425, Bostr.26833s0955, Bostr.3359s0030, Bostr.25993s0446, Bostr.3640s0141,
Bostr.13129s0332, Bostr.24513s0175, Bostr.19424s1072, Bostr.6251s0056, Bostr.25542s0123, Bostr.19424s0567, Bostr.3279s0020, Bostr.19424s0282, Bostr.20129s0289, Bostr.25219s0308, Bostr.7128s0189, Bostr.26833s0612, Bostr.15774s0231, Bostr.3359s0008, Bostr.1040s0021, Bostr.20129s0304, Bostr.25494s0031, Bostr.26833s0344, Bostr.6251s0002, Bostr.20129s0395, Bostr.13671s0152, Bostr.13671s0323, Bostr.7128s0469, Bostr.18351s0261, Bostr.1460s0134,
Bostr.13671s0463, Bostr.23794s0508, Bostr.20055s0063, Bostr.20129s0175, Bostr.7867s0698, Bostr.13671s0268, Bostr.25219s0379, Bostr.0597s0019, Bostr.7867s0311, Bostr.0556s0791, Bostr.7128s0516, Bostr.30057s0097, Bostr.4201s0001, Bostr.1460s0016, Bostr.26833s0705, Bostr.18351s0273, Bostr.13175s0044, Bostr.26833s0655, Bostr.7128s0188, Bostr.21132s0004, Bostr.0568s0371, Bostr.15697s0177, Bostr.7867s0421, Bostr.26675s0074, Bostr.29223s0194,
Bostr.3148s0073, Bostr.11793s0100, Bostr.0556s0498, Bostr.7128s0171, Bostr.0556s0792, Bostr.6251s0006, Bostr.7128s0158, Bostr.1460s0070, Bostr.26675s0405, Bostr.10273s0224, Bostr.25542s0194, Bostr.7128s0172, Bostr.12659s0137, Bostr.5325s0094, Bostr.0597s0098, Bostr.7867s0220, Bostr.2983s0115, Bostr.10040s0089, Bostr.25463s0327, Bostr.20129s0174, Bostr.0556s0397, Bostr.30275s0480, Bostr.28625s0320, Bostr.20903s0003, Bostr.7867s1483,
Bostr.26675s0351, Bostr.20903s0040, Bostr.25993s0012, Bostr.13158s0004, Bostr.13129s0420, Bostr.3640s0118, Bostr.12659s0029, Bostr.13158s0304, Bostr.26833s0038, Bostr.13129s0283, Bostr.2128s0026, Bostr.25542s0238, Bostr.26675s0210, Bostr.2392s0013, Bostr.15697s0369, Bostr.25463s0326, Bostr.19424s0228, Bostr.2199s0005, Bostr.15697s0307, Bostr.13671s0147, Bostr.25219s0378

Regulon: Bostr.13129s0160 targets
